Complex: Predicted complex ADRM1-AKIRIN1-AKIRIN2-BAG1 and others
Organism: Homo sapiens
Complex Portal accession: CPX-20186

Components:
PSMD11 (26S proteasome non-ATPase regulatory subunit 11, UniProt O00231)
PSMD12 (26S proteasome non-ATPase regulatory subunit 12, UniProt O00232)
PSMD14 (Ubiquitin C-terminal hydrolase PSMD14, UniProt O00487)
PSMA7 (Proteasome subunit alpha type-7, UniProt O14818)
PSMD3 (26S proteasome non-ATPase regulatory subunit 3, UniProt O43242)
PSMD10 (26S proteasome non-ATPase regulatory subunit 10, UniProt O75832)
PSMG1 (Proteasome assembly chaperone 1, UniProt O95456)
PSMC3 (26S proteasome regulatory subunit 6A, UniProt P17980)
PSMB1 (Proteasome subunit beta type-1, UniProt P20618)
PSMA1 (Proteasome subunit alpha type-1, UniProt P25786)
PSMA2 (Proteasome subunit alpha type-2, UniProt P25787)
PSMA3 (Proteasome subunit alpha type-3, UniProt P25788)
PSMA4 (Proteasome subunit alpha type-4, UniProt P25789)
PSMB8 (Proteasome subunit beta type-8, UniProt P28062)
PSMB9 (Proteasome subunit beta type-9, UniProt P28065)
PSMA5 (Proteasome subunit alpha type-5, UniProt P28066)
PSMB4 (Proteasome subunit beta type-4, UniProt P28070)
PSMB6 (Proteasome subunit beta type-6, UniProt P28072)
PSMB5 (Proteasome subunit beta type-5, UniProt P28074)
PSMC2 (26S proteasome regulatory subunit 7, UniProt P35998)
PSMB10 (Proteasome subunit beta type-10, UniProt P40306)
PSMC4 (26S proteasome regulatory subunit 6B, UniProt P43686)
PSMD8 (26S proteasome non-ATPase regulatory subunit 8, UniProt P48556)
PSMB3 (Proteasome subunit beta type-3, UniProt P49720)
PSMB2 (Proteasome subunit beta type-2, UniProt P49721)
PSMD7 (26S proteasome non-ATPase regulatory subunit 7, UniProt P51665)
PSMD4 (26S proteasome non-ATPase regulatory subunit 4, UniProt P55036)
PSMA6 (Proteasome subunit alpha type-6, UniProt P60900)
PSME3 (Proteasome activator complex subunit 3, UniProt P61289)
PSMC1 (26S proteasome regulatory subunit 4, UniProt P62191)
PSMC5 (26S proteasome regulatory subunit 8, UniProt P62195)
PSMC6 (26S proteasome regulatory subunit 10B, UniProt P62333)
UBE3A (Ubiquitin-protein ligase E3A, UniProt Q05086)
PSME1 (Proteasome activator complex subunit 1, UniProt Q06323)
PSMD2 (26S proteasome non-ATPase regulatory subunit 2, UniProt Q13200)
PSME4 (Proteasome activator complex subunit 4, UniProt Q14997)
PSMD6 (26S proteasome non-ATPase regulatory subunit 6, UniProt Q15008)
ADRM1 (Proteasomal ubiquitin receptor ADRM1, UniProt Q16186)
PSMD5 (26S proteasome non-ATPase regulatory subunit 5, UniProt Q16401)
AKIRIN2 (Akirin-2, UniProt Q53H80)
CCDC92 (Coiled-coil domain-containing protein 92, UniProt Q53HC0)
PSMG4 (Proteasome assembly chaperone 4, UniProt Q5JS54)
TMEM31 (Transmembrane protein 31, UniProt Q5JXX7)
STKLD1 (Serine/threonine kinase-like domain-containing protein STKLD1, UniProt Q8NE28)
PSMA8 (Proteasome subunit alpha-type 8, UniProt Q8TAA3)
ZFAND2B (AN1-type zinc finger protein 2B, UniProt Q8WV99)
PSMF1 (Proteasome inhibitor PI31 subunit, UniProt Q92530)
PSMG2 (Proteasome assembly chaperone 2, UniProt Q969U7)
CCDC74A (Coiled-coil domain-containing protein 74A, UniProt Q96AQ1)
REX1BD (Required for excision 1-B domain-containing protein, UniProt Q96EN9)
CCDC74B (Coiled-coil domain-containing protein 74B, UniProt Q96LY2)
PSMB7 (Proteasome subunit beta type-7, UniProt Q99436)
PSMD1 (26S proteasome non-ATPase regulatory subunit 1, UniProt Q99460)
BAG1 (BAG family molecular chaperone regulator 1, UniProt Q99933)
PAAF1 (Proteasomal ATPase-associated factor 1, UniProt Q9BRP4)
PSMG3 (Proteasome assembly chaperone 3, UniProt Q9BT73)
PSME3IP1 (PSME3-interacting protein, UniProt Q9GZU8)
AKIRIN1 (Akirin-1, UniProt Q9H9L7)
RNF181 (E3 ubiquitin-protein ligase RNF181, UniProt Q9P0P0)
PSME2 (Proteasome activator complex subunit 2, UniProt Q9UL46)
PSMD13 (26S proteasome non-ATPase regulatory subunit 13, UniProt Q9UNM6)
POMP (Proteasome maturation protein, UniProt Q9Y244)
FBXO7 (F-box only protein 7, UniProt Q9Y3I1)
UCHL5 (Ubiquitin carboxyl-terminal hydrolase isozyme L5, UniProt Q9Y5K5)

hu.MAP: huMAP3_09656.1
Evidence: machine learning method evidence used in automatic assertion (ECO:0008004)